Mycolic acid biosynthesis - Phnomibacter ginsenosidimutans
KEGG pathway fls00074
Organism: Phnomibacter ginsenosidimutans (Prokaryotes > Bacteria > Bacteroidota > Phnomibacter)
Derived from the reference map by orthology, which does not show that the pathway is active here.
Only part of this genome's gene assignments is listed here.
Class: Metabolism > Lipid metabolism

Mycolic acids are alpha-alkyl, beta-hydroxy long-chain fatty acids, which are essential components of the cell walls of mycobacteria and related bacteria such as Nocardia and Rhodococcus. The structures of mycolic acids are composed of a meromycolic chain and an alpha-branch. Functional groups and carbon chain lengths vary depending on the genus, species and strain levels of bacteria. Corynebacteria also synthesize mycolic acids, called corynomycolic acids, which are shorter and less modified than mycobacterial mycolic acids. In mycobacteria, the biosynthetic pathway starts with de novo synthesis and elongation of fatty acids by FAS I and FAS II, respectively. FAS II products undergo further elongation, desaturation and modification to produce meromycolic acids, while carboxylation of very-long-chain acyl-CoA further elongated by FAS I yields carboxyacyl-CoA (alpha-branch). Mycolic beta-ketoester formed by condensation of the activated meromycolic chain and the carboxylated acyl chain, upon reduction, leads to the mature mycolate, TMM (trehalose monomycolate). Mycolyltransferase (Ag85) then catalyzes the transfer of a mycolate from TMM to the cell wall arabinogalactan and to other TMMs to form mAGP and TDM (trehalose dimycolate), respectively.

## Reactions
- Malonyl-CoA + Acyl-carrier protein => Malonyl-[acyl-carrier protein]. Malonyl-CoA + Acyl-carrier protein <=> CoA + Malonyl-[acyl-carrier protein] (R01626, EC 2.3.1.39). Catalysed by [acyl-carrier-protein] S-malonyltransferase: fabD (GLV81_04235).
